Fatty acids biosynthesis in Halalkalibacter krulwichiae AM31D

Genome GCF_002109385.1 (Bacilli); 13 of 15 orthologous groups present.

- AccB, Biotin carboxyl carrier protein (COG0511): BkAM31D_RS03975 (WP_066155954.1, 71 aa), BkAM31D_RS15505 (WP_066159102.1, 165 aa)
- AccD, Acetyl-CoA carboxylase beta subunit (COG0777; EC 6.4.1.2): BkAM31D_RS07340 (WP_066152521.1, 563 aa)
  hydrogencarbonate + acetyl-CoA + ATP = malonyl-CoA + ADP + phosphate + H(+)
- FabD, Malonyl CoA-acyl carrier protein transacylase (COG0331; EC 2.3.1.39): BkAM31D_RS07320 (WP_066152535.1, 311 aa), BkAM31D_RS13675 (WP_066150314.1, 315 aa)
  holo-[ACP] + malonyl-CoA = malonyl-[ACP] + CoA
- FabH, 3-oxoacyl-[acyl-carrier-protein] synthase III (COG0332; EC 2.3.1.41;EC 2.3.1.180): BkAM31D_RS02770 (WP_066157958.1, 325 aa), BkAM31D_RS10980 (WP_066151196.1, 314 aa), BkAM31D_RS16070 (WP_066152847.1, 312 aa)
  a fatty acyl-[ACP] + malonyl-[ACP] + H(+) = a 3-oxoacyl-[ACP] + holo-[ACP] + CO2; malonyl-[ACP] + acetyl-CoA + H(+) = 3-oxobutanoyl-[ACP] + CO2 + CoA
- FabG, 3-oxoacyl-[acyl-carrier-protein] reductase (COG1028; EC 1.1.1.100): BkAM31D_RS03295 (WP_066157678.1, 252 aa), BkAM31D_RS04630 (WP_157076835.1, 292 aa), BkAM31D_RS05650 (WP_066153966.1, 245 aa), BkAM31D_RS05955 (WP_066154132.1, 252 aa), BkAM31D_RS09205 (WP_066160939.1, 258 aa), BkAM31D_RS10790 (WP_066151281.1, 246 aa), BkAM31D_RS10795 (WP_066151280.1, 256 aa), BkAM31D_RS13200 (WP_066150068.1, 239 aa), BkAM31D_RS13670 (WP_066150311.1, 247 aa), BkAM31D_RS14790 (WP_066150993.1, 256 aa), BkAM31D_RS17225 (WP_066153480.1, 252 aa), BkAM31D_RS19765 (WP_066158267.1, 251 aa), BkAM31D_RS20375 (WP_066157202.1, 258 aa), BkAM31D_RS20775 (WP_085449844.1, 225 aa), BkAM31D_RS21005 (WP_066157569.1, 258 aa), BkAM31D_RS21440 (WP_066158833.1, 251 aa), BkAM31D_RS22890 (WP_066155123.1, 299 aa), BkAM31D_RS24425 (WP_235820570.1, 67 aa)
  a (3R)-hydroxyacyl-[ACP] + NADP(+) = a 3-oxoacyl-[ACP] + NADPH + H(+)
- FabA, 3-hydroxymyristoyl/3-hydroxydecanoyl-[acyl carrier protein] dehydratase (COG0764; EC 4.2.1.59): BkAM31D_RS22320 (WP_066154823.1, 142 aa)
  a (3R)-hydroxyacyl-[ACP] = a (2E)-enoyl-[ACP] + H2O
- FabI, Enoyl-[acyl-carrier-protein] reductase (COG0623; EC 1.3.1.9): BkAM31D_RS15850 (WP_066152722.1, 260 aa), BkAM31D_RS20445 (WP_066157253.1, 259 aa)
  a 2,3-saturated acyl-[ACP] + NAD(+) = a (2E)-enoyl-[ACP] + NADH + H(+)
- FabB, 3-oxoacyl-[acyl-carrier-protein] synthase (COG0304; EC 2.3.1.41): BkAM31D_RS10985 (WP_066151193.1, 411 aa), BkAM31D_RS16065 (WP_066152844.1, 413 aa)
  a fatty acyl-[ACP] + malonyl-[ACP] + H(+) = a 3-oxoacyl-[ACP] + holo-[ACP] + CO2
- PaaJ, Acetyl-CoA acetyltransferase (COG0183; EC 2.3.1.9): BkAM31D_RS08035 (WP_235820362.1, 399 aa), BkAM31D_RS08125 (WP_066152125.1, 390 aa), BkAM31D_RS08250 (WP_066152048.1, 397 aa), BkAM31D_RS15050 (WP_066160706.1, 396 aa), BkAM31D_RS18560 (WP_066156626.1, 392 aa), BkAM31D_RS21460 (WP_066158823.1, 395 aa), BkAM31D_RS22690 (WP_066155014.1, 391 aa)
  2 acetyl-CoA = acetoacetyl-CoA + CoA
- FadB, 3-hydroxyacyl-CoA dehydrogenase (COG1250; EC 1.1.1.35): BkAM31D_RS02585 (WP_066158045.1, 284 aa), BkAM31D_RS02740 (WP_066157970.1, 286 aa), BkAM31D_RS02745 (WP_066157967.1, 249 aa), BkAM31D_RS08030 (WP_066152172.1, 690 aa), BkAM31D_RS08245 (WP_066152051.1, 290 aa), BkAM31D_RS18565 (WP_066156628.1, 786 aa), BkAM31D_RS22685 (WP_066155013.1, 283 aa)
  a (3S)-3-hydroxyacyl-CoA + NAD(+) = a 3-oxoacyl-CoA + NADH + H(+)
- CaiD, Enoyl-CoA hydratase/carnithine racemase (COG1024; EC 4.2.1.17;EC 4.2.1.149): BkAM31D_RS02675 (WP_066157996.1, 265 aa), BkAM31D_RS02700 (WP_066157988.1, 258 aa), BkAM31D_RS02710 (WP_066157983.1, 256 aa), BkAM31D_RS02760 (WP_066157960.1, 265 aa), BkAM31D_RS03985 (WP_066155948.1, 259 aa), BkAM31D_RS08030 (WP_066152172.1, 690 aa), BkAM31D_RS08185 (WP_066152082.1, 258 aa), BkAM31D_RS08280 (WP_085449765.1, 265 aa), BkAM31D_RS14040 (WP_066150507.1, 252 aa), BkAM31D_RS16925 (WP_066153303.1, 258 aa), BkAM31D_RS18565 (WP_066156628.1, 786 aa), BkAM31D_RS21530 (WP_066158787.1, 261 aa), BkAM31D_RS22770 (WP_066155063.1, 246 aa)
  (1) a 4-saturated-(3S)-3-hydroxyacyl-CoA = a (3E)-enoyl-CoA + H2O. (2) a (3S)-3-hydroxyacyl-CoA = a (2E)-enoyl-CoA + H2O; (R)-carnitinyl-CoA = crotonobetainyl-CoA + H2O
- CaiA, Acyl-CoA dehydrogenase (COG1960; EC 1.3.99.-): BkAM31D_RS03965 (WP_066155960.1, 380 aa), BkAM31D_RS05810 (WP_306807452.1, 382 aa), BkAM31D_RS06950 (WP_066160085.1, 390 aa), BkAM31D_RS07720 (WP_066152324.1, 389 aa), BkAM31D_RS07785 (WP_066152286.1, 379 aa), BkAM31D_RS08235 (WP_066152058.1, 392 aa), BkAM31D_RS18555 (WP_276565219.1, 600 aa), BkAM31D_RS21535 (WP_306807422.1, 387 aa), BkAM31D_RS22675 (WP_066155006.1, 381 aa), BkAM31D_RS22680 (WP_066155011.1, 379 aa)
- AcpP, Acyl carrier protein (COG0236): BkAM31D_RS13665 (WP_066150308.1, 77 aa)
Not found in this genome: AccA (COG0825), AccC (COG0439)
